Organism: Manihot esculenta
Source: PlantRegMap
Method: promoter motif matches that lie in conserved elements or pass the FunTFBS conservation filter

Targets with a functional binding site (FunTFBS) (28):
Manes.16G043500, Manes.05G160600, Manes.15G026500, Manes.02G053400, Manes.09G032500, Manes.05G076900, Manes.06G010600, Manes.11G000900, Manes.15G128900, Manes.18G015400, Manes.14G081700, Manes.14G170400, Manes.03G013900, Manes.10G056300, Manes.18G040300, Manes.03G171000, Manes.13G147700, Manes.16G073700, Manes.15G082000, Manes.01G228300, Manes.09G032600, Manes.14G081600, Manes.01G207400, Manes.09G034800, Manes.13G081400,
Manes.06G080400, Manes.05G204900, Manes.06G164200

Targets with a motif in a conserved element (232):
Manes.01G067700, Manes.01G094200, Manes.01G098000, Manes.01G123500, Manes.01G131300, Manes.01G162300, Manes.01G172100, Manes.01G187000, Manes.01G203800, Manes.01G250000, Manes.01G250500, Manes.01G255800, Manes.01G265400, Manes.01G269600, Manes.02G020800, Manes.02G027000, Manes.02G032500, Manes.02G043500, Manes.02G061100, Manes.02G077400, Manes.02G080700, Manes.02G089900, Manes.02G094300, Manes.02G096700, Manes.02G121300,
Manes.02G126600, Manes.02G131500, Manes.02G155300, Manes.02G158900, Manes.02G161300, Manes.02G163700, Manes.02G164500, Manes.02G166000, Manes.03G017500, Manes.03G021500, Manes.03G025500, Manes.03G063500, Manes.03G081000, Manes.03G082900, Manes.03G114200, Manes.03G149600, Manes.03G165300, Manes.03G165600, Manes.03G168800, Manes.03G173900, Manes.03G181100, Manes.03G192700, Manes.03G197200, Manes.04G001500, Manes.04G015200,
Manes.04G034400, Manes.04G061500, Manes.04G083800, Manes.04G088800, Manes.04G094200, Manes.04G117400, Manes.04G118400, Manes.04G124900, Manes.04G129900, Manes.04G130000, Manes.04G146300, Manes.05G000500, Manes.05G016200, Manes.05G031700, Manes.05G044600, Manes.05G049800, Manes.05G050800, Manes.05G052400, Manes.05G052500, Manes.05G061400, Manes.05G090500, Manes.05G110000, Manes.05G121400, Manes.05G133600, Manes.05G135800,
Manes.05G154200, Manes.05G167100, Manes.05G180500, Manes.05G181700, Manes.06G008200, Manes.06G031800, Manes.06G040400, Manes.06G103300, Manes.06G104500, Manes.06G105100, Manes.06G113600, Manes.06G121400, Manes.06G122900, Manes.06G131700, Manes.06G139100, Manes.06G146900, Manes.06G163500, Manes.06G163600, Manes.06G168900, Manes.07G020100, Manes.07G044900, Manes.07G106700, Manes.07G110100, Manes.07G119400, Manes.07G122500,
Manes.07G124800, Manes.07G133500, Manes.07G134100, Manes.07G142100, Manes.08G046500, Manes.08G074200, Manes.08G081500, Manes.08G100100, Manes.08G105900, Manes.08G115100, Manes.08G135000, Manes.08G137700, Manes.08G147700, Manes.08G148400, Manes.08G152500, Manes.08G154300, Manes.08G171000, Manes.08G172200, Manes.09G003600, Manes.09G045300, Manes.09G068100, Manes.10G018100, Manes.10G025500, Manes.10G029300, Manes.10G037400,
Manes.10G047300, Manes.10G074000, Manes.10G096700, Manes.10G117300, Manes.10G123200, Manes.10G130300, Manes.11G006200, Manes.11G006900, Manes.11G007000, Manes.11G038100, Manes.11G086600, Manes.11G125200, Manes.11G125300, Manes.11G126600, Manes.11G132900, Manes.11G163500, Manes.12G006700, Manes.12G006900, Manes.12G009400, Manes.12G011500, Manes.12G018300, Manes.12G042700, Manes.12G048000, Manes.12G066300, Manes.12G067400,
Manes.12G091500, Manes.12G111300, Manes.12G112800, Manes.12G118500, Manes.12G141200, Manes.12G143500, Manes.13G008600, Manes.13G023500, Manes.13G025100, Manes.13G028600, Manes.13G031100, Manes.13G108000, Manes.13G115000, Manes.13G121100, Manes.13G127100, Manes.13G136900, Manes.13G141500, Manes.14G002800, Manes.14G002900, Manes.14G003400, Manes.14G012700, Manes.14G017100, Manes.14G029600, Manes.14G030700, Manes.14G032100,
Manes.14G048200, Manes.14G049200, Manes.14G051200, Manes.14G056200, Manes.14G056300, Manes.14G065600, Manes.14G081000, Manes.14G086200, Manes.14G095800, Manes.14G098500, Manes.14G161500, Manes.15G006600, Manes.15G011400, Manes.15G026800, Manes.15G032200, Manes.15G039300, Manes.15G059300, Manes.15G076000, Manes.15G078200, Manes.15G084800, Manes.15G090700, Manes.15G103600, Manes.15G109200, Manes.15G117300, Manes.15G120900,
Manes.15G133000, Manes.15G136100, Manes.16G007400, Manes.16G050900, Manes.16G060500, Manes.16G084600, Manes.16G087300, Manes.16G109500, Manes.16G110400, Manes.16G115400, Manes.16G123000, Manes.16G127300, Manes.17G008700, Manes.17G013600, Manes.17G017500, Manes.17G065100, Manes.17G068500, Manes.17G072400, Manes.17G082100, Manes.17G114100, Manes.18G018200, Manes.18G046200, Manes.18G051100, Manes.18G070200, Manes.18G070300,
Manes.18G075500, Manes.18G087300, Manes.18G091300, Manes.18G139300, Manes.S000200, Manes.S008600, Manes.S089300

Regulon: Manes.14G112400 targets
